Pathway: Valine, leucine and isoleucine degradation - Propionibacterium acidifaciens
KEGG pathway pacd00280
Organism: Propionibacterium acidifaciens (Prokaryotes > Bacteria > Actinomycetota > Propionibacterium)
Projected from a reference pathway through KEGG orthologs, so not all of it need apply to this organism.
Class: Metabolism > Amino acid metabolism

[Leucine degradation, leucine => acetoacetate + acetyl-CoA (module M00036, partly present)]
1. L-Leucine <=> 4-Methyl-2-oxopentanoate. L-Leucine + 2-Oxoglutarate <=> 4-Methyl-2-oxopentanoate + L-Glutamate (R01090, EC 2.6.1.42). Catalysed by branched-chain amino acid aminotransferase: EGX94_01665, EGX94_10885.
2. 4-Methyl-2-oxopentanoate + Enzyme N6-(lipoyl)lysine => [Dihydrolipoyllysine-residue (2-methylpropanoyl)transferase] S-(3-methylbutanoyl)dihydrolipoyllysine. 4-Methyl-2-oxopentanoate + Thiamin diphosphate <=> 3-Methyl-1-hydroxybutyl-ThPP + CO2 (R07601, EC 1.2.4.4). Catalysed by 2-oxoisovalerate dehydrogenase E1 component subunit alpha: EGX94_05565; 2-oxoisovalerate dehydrogenase E1 component subunit beta: EGX94_05560. Then: 3-Methyl-1-hydroxybutyl-ThPP + Enzyme N6-(lipoyl)lysine <=> [Dihydrolipoyllysine-residue (2-methylpropanoyl)transferase] S-(3-methylbutanoyl)dihydrolipoyllysine + Thiamin diphosphate (R07602, EC 1.2.4.4). Catalysed by 2-oxoisovalerate dehydrogenase E1 component subunit alpha: EGX94_05565; 2-oxoisovalerate dehydrogenase E1 component subunit beta: EGX94_05560.
3. [Dihydrolipoyllysine-residue (2-methylpropanoyl)transferase] S-(3-methylbutanoyl)dihydrolipoyllysine => 3-Methylbutanoyl-CoA + Enzyme N6-(dihydrolipoyl)lysine. 3-Methylbutanoyl-CoA + Enzyme N6-(dihydrolipoyl)lysine <=> CoA + [Dihydrolipoyllysine-residue (2-methylpropanoyl)transferase] S-(3-methylbutanoyl)dihydrolipoyllysine (R04097, EC 2.3.1.168). Catalysed by 2-oxoisovalerate dehydrogenase E2 component (dihydrolipoyl transacylase): EGX94_05555.
4. Enzyme N6-(dihydrolipoyl)lysine => Enzyme N6-(lipoyl)lysine. Enzyme N6-(dihydrolipoyl)lysine + NAD+ <=> Enzyme N6-(lipoyl)lysine + NADH + H+ (R07618, EC 1.8.1.4). Catalysed by dihydrolipoyl dehydrogenase: lpdA (EGX94_00055).
5. From the product of step 3: 3-Methylbutanoyl-CoA => 3-Methylcrotonyl-CoA. 3-Methylbutanoyl-CoA + FAD <=> 3-Methylcrotonyl-CoA + FADH2 (R04095, EC 1.3.8.7). Catalysed by acyl-CoA dehydrogenase: EGX94_13025.
6. 3-Methylcrotonyl-CoA => 3-Methylglutaconyl-CoA. Reaction R04138. No gene is listed for this step.
7. 3-Methylglutaconyl-CoA <=> (S)-3-Hydroxy-3-methylglutaryl-CoA. Reaction R02085. No gene is listed for this step.
8. (S)-3-Hydroxy-3-methylglutaryl-CoA => Acetoacetate. Reaction R01360. No gene is listed for this step.

[Propanoyl-CoA metabolism, propanoyl-CoA => succinyl-CoA (module M00741, partly present)]
1. Propanoyl-CoA => (S)-Methylmalonyl-CoA. ATP + Propanoyl-CoA + HCO3- <=> ADP + Orthophosphate + (S)-Methylmalonyl-CoA (R01859, EC 6.4.1.3). Catalysed by acetyl-CoA/propionyl-CoA/long-chain acyl-CoA carboxylase, biotin carboxylase, biotin carboxyl carrier protein: EGX94_10730; propionyl-CoA/long-chain acyl-CoA carboxylase carboxyl transferase subunit: EGX94_10755.
2. (S)-Methylmalonyl-CoA <=> (R)-Methylmalonyl-CoA. (R)-Methylmalonyl-CoA <=> (S)-Methylmalonyl-CoA (R02765, EC 5.1.99.1). Catalysed by methylmalonyl-CoA/ethylmalonyl-CoA epimerase: mce (EGX94_00175).
3. (R)-Methylmalonyl-CoA <=> Succinyl-CoA (R00833, EC 5.4.99.2). Catalysed by methylmalonyl-CoA mutase: mutA (EGX94_08690), EGX94_08695.

[Further reactions]
  3-Methyl-2-oxobutanoic acid + Thiamin diphosphate => 2-Methyl-1-hydroxypropyl-ThPP. 3-Methyl-2-oxobutanoic acid + Thiamin diphosphate <=> 2-Methyl-1-hydroxypropyl-ThPP + CO2 (R07599, EC 1.2.4.4). Catalysed by 2-oxoisovalerate dehydrogenase E1 component subunit alpha: EGX94_05565; 2-oxoisovalerate dehydrogenase E1 component subunit beta: EGX94_05560.
  2-Methyl-1-hydroxypropyl-ThPP + Enzyme N6-(lipoyl)lysine <=> [Dihydrolipoyllysine-residue (2-methylpropanoyl)transferase] S-(2-methylpropanoyl)dihydrolipoyllysine + Thiamin diphosphate (R07600, EC 1.2.4.4). Catalysed by 2-oxoisovalerate dehydrogenase E1 component subunit alpha: EGX94_05565; 2-oxoisovalerate dehydrogenase E1 component subunit beta: EGX94_05560.
  (S)-3-Methyl-2-oxopentanoic acid + Thiamin diphosphate => 2-Methyl-1-hydroxybutyl-ThPP. (S)-3-Methyl-2-oxopentanoic acid + Thiamin diphosphate <=> 2-Methyl-1-hydroxybutyl-ThPP + CO2 (R07603, EC 1.2.4.4). Catalysed by 2-oxoisovalerate dehydrogenase E1 component subunit alpha: EGX94_05565; 2-oxoisovalerate dehydrogenase E1 component subunit beta: EGX94_05560.
  Enzyme N6-(lipoyl)lysine + 2-Methyl-1-hydroxybutyl-ThPP => [Dihydrolipoyllysine-residue (2-methylpropanoyl)transferase] S-(2-methylbutanoyl)dihydrolipoyllysine + Thiamin diphosphate. 2-Methyl-1-hydroxybutyl-ThPP + Enzyme N6-(lipoyl)lysine <=> [Dihydrolipoyllysine-residue (2-methylpropanoyl)transferase] S-(2-methylbutanoyl)dihydrolipoyllysine + Thiamin diphosphate (R07604, EC 1.2.4.4). Catalysed by 2-oxoisovalerate dehydrogenase E1 component subunit alpha: EGX94_05565; 2-oxoisovalerate dehydrogenase E1 component subunit beta: EGX94_05560.
  [Dihydrolipoyllysine-residue (2-methylpropanoyl)transferase] S-(2-methylbutanoyl)dihydrolipoyllysine => (S)-2-Methylbutanoyl-CoA + Enzyme N6-(dihydrolipoyl)lysine. (S)-2-Methylbutanoyl-CoA + Enzyme N6-(dihydrolipoyl)lysine <=> CoA + [Dihydrolipoyllysine-residue (2-methylpropanoyl)transferase] S-(2-methylbutanoyl)dihydrolipoyllysine (R03174, EC 2.3.1.168). Catalysed by 2-oxoisovalerate dehydrogenase E2 component (dihydrolipoyl transacylase): EGX94_05555.
  (S)-2-Methylbutanoyl-CoA => 2-Methylbut-2-enoyl-CoA. (S)-2-Methylbutanoyl-CoA + Acceptor <=> 2-Methylbut-2-enoyl-CoA + Reduced acceptor (R03172, EC 1.3.8.7). Catalysed by acyl-CoA dehydrogenase: EGX94_13025.
  Acetyl-CoA <=> Acetoacetyl-CoA. 2 Acetyl-CoA <=> CoA + Acetoacetyl-CoA (R00238, EC 2.3.1.9). Catalysed by acetyl-CoA C-acetyltransferase: EGX94_06185.
  [Dihydrolipoyllysine-residue (2-methylpropanoyl)transferase] S-(2-methylpropanoyl)dihydrolipoyllysine => 2-Methylpropanoyl-CoA + Enzyme N6-(dihydrolipoyl)lysine. 2-Methylpropanoyl-CoA + Enzyme N6-(dihydrolipoyl)lysine <=> CoA + [Dihydrolipoyllysine-residue (2-methylpropanoyl)transferase] S-(2-methylpropanoyl)dihydrolipoyllysine (R02662, EC 2.3.1.168). Catalysed by 2-oxoisovalerate dehydrogenase E2 component (dihydrolipoyl transacylase): EGX94_05555.
  2-Methylpropanoyl-CoA => 2-Methylprop-2-enoyl-CoA. 2-Methylpropanoyl-CoA + Acceptor <=> 2-Methylprop-2-enoyl-CoA + Reduced acceptor (R02661, EC 1.3.8.7). Catalysed by acyl-CoA dehydrogenase: EGX94_13025.
  (S)-3-Hydroxyisobutyrate <=> (S)-Methylmalonate semialdehyde. (S)-3-Hydroxyisobutyrate + NAD+ <=> (S)-Methylmalonate semialdehyde + NADH + H+ (R05066, EC 1.1.1.31). Catalysed by 3-hydroxyisobutyrate dehydrogenase: EGX94_11485.
  L-Valine <=> 3-Methyl-2-oxobutanoic acid. L-Valine + 2-Oxoglutarate <=> 3-Methyl-2-oxobutanoic acid + L-Glutamate (R01214, EC 2.6.1.42). Catalysed by branched-chain amino acid aminotransferase: EGX94_01665, EGX94_10885.
  2-Methyl-3-oxopropanoate => Propanoyl-CoA. 2-Methyl-3-oxopropanoate + CoA + NAD+ <=> Propanoyl-CoA + CO2 + NADH + H+ (R00922, EC 1.2.1.27). Catalysed by malonate-semialdehyde dehydrogenase (acetylating) / methylmalonate-semialdehyde dehydrogenase: mmsA (EGX94_12430).
  L-Isoleucine <=> (S)-3-Methyl-2-oxopentanoic acid. L-Isoleucine + 2-Oxoglutarate <=> (S)-3-Methyl-2-oxopentanoic acid + L-Glutamate (R02199, EC 2.6.1.42). Catalysed by branched-chain amino acid aminotransferase: EGX94_01665, EGX94_10885.
